TRNA-queuosine biosynthesis in Mycolicibacterium fluoranthenivorans

Class: tRNA modification. Proteins placed by automatic annotation (unreviewed entries).

Member: tRNA-guanosine(34) preQ1 transglycosylase (EC 2.4.2.29). Genes: tgt (FHU31_005365, A0A7X5U4S4)
  7-aminomethyl-7-carbaguanine + guanosine(34) in tRNA = 7-aminomethyl-7-carbaguanosine(34) in tRNA + guanine [RHEA:24104]
